octanoyl-[acyl-carrier protein] biosynthesis (mitochondria, yeast)

Organism: Zea mays CML277
Source: MaizeGDB_E2P2_CML277 E2P2 pathway table (computationally predicted pathway/genome database)
The source copy stores no step order; order and directions below are inferred from shared metabolites.

Identifier: PWY-7388
Synonyms: octanoyl-ACP biosynthesis (mitochondria, yeast)
Pathway class: Fatty Acid Biosynthesis
Evidence in the reference record: computational

Reactions in order:
1. ATP + acetyl-CoA + hydrogen carbonate => ADP + phosphate + malonyl-CoA + H+ (EC 6.4.1.2; ACETYL-COA-CARBOXYLTRANSFER-RXN)
   enzyme: acetyl-CoA carboxylase, encoded by Zm00024ab005240, Zm00024ab029490, Zm00024ab065810, Zm00024ab087790, Zm00024ab227240, Zm00024ab274140, Zm00024ab429320, Zm00024ab446030, Zm00024ab447340, Zm00024ab447990, Zm00024ab448620
2. an acetyl-[acp] + a malonyl-[acp] + H+ => a soluble [acyl-carrier protein] + an acetoacetyl-[acp] + CO2 (EC 2.3.1.41, 2.3.1.179; 3-OXOACYL-ACP-SYNTH-BASE-RXN)
   enzyme: beta-ketoacyl-[acyl-carrier-protein] synthase I, encoded by Zm00024ab111040, Zm00024ab334200, Zm00024ab400980

Genes (14): Zm00024ab005240, Zm00024ab029490, Zm00024ab065810, Zm00024ab087790, Zm00024ab227240, Zm00024ab274140, Zm00024ab429320, Zm00024ab446030, Zm00024ab447340, Zm00024ab447990, Zm00024ab448620, Zm00024ab111040, Zm00024ab334200, Zm00024ab400980
